Organism: Amnibacterium setariae. Proteins placed by automatic annotation (unreviewed entries).

Member: phosphoenolpyruvate guanylyltransferase (EC 2.7.7.105). Genes: cofC (D1781_13525, A0A3A1U1W3)
  phosphoenolpyruvate + GTP + H(+) = enolpyruvoyl-2-diphospho-5'-guanosine + diphosphate [RHEA:30519]

Pathway: coenzyme F420 biosynthesis (cofactor biosynthesis) in Amnibacterium setariae.
